Vesicle trafficking > post-Golgi trafficking > coat protein recruiting > ARF-GTPase
Aquilegia oxysepala, MapMan bin assignment (PLAZA 5.0)

Identifier: 22.3.2.1
Parent bin: Vesicle trafficking > post-Golgi trafficking > coat protein recruiting

Genes assigned to this bin (9):
Aqoxy2G00918, Aqoxy323s001, Aqoxy3G01051, Aqoxy3G02079, Aqoxy3G02911, Aqoxy5G00380, Aqoxy5G01154, Aqoxy5G02738, Aqoxy7G03178
